Organism: Saccharum spontaneum
Source: MapMan bin assignment (PLAZA 5.0)

Subgroup 1 (1):
Sspon.08G0014350-1A

Subgroup 2 (11):
Sspon.08G0011120-3C, Sspon.01G0018500-1A, Sspon.08G0011120-1A, Sspon.01G0018500-3C, Sspon.01G0018500-2B, Sspon.04G0003570-3D, Sspon.04G0003570-1P, Sspon.08G0011120-2B, Sspon.04G0003570-1A, Sspon.01G0059690-1D, Sspon.04G0003570-2C

Subgroup 3 (8):
Sspon.06G0009780-3C, Sspon.05G0023170-2C, Sspon.06G0030230-2D, Sspon.06G0009780-1A, Sspon.05G0003010-1A, Sspon.06G0009780-4D, Sspon.05G0003010-3D, Sspon.05G0023170-1B

Subgroup 4 (2):
Sspon.07G0003460-2B, Sspon.07G0003460-3D

Granule-bound (amylose) (3):
Sspon.08G0016280-1A Sspon.02G0020140-1A Sspon.02G0020140-2B

Amylose regulatory scaffold protein (4):
Sspon.04G0018810-3C, Sspon.04G0018810-4D, Sspon.04G0018810-2B, Sspon.04G0018810-1A

MapMan bin: Carbohydrate metabolism > starch metabolism > biosynthesis > starch synthase activities
Identifier: 3.2.2.4
Parent bin: Carbohydrate metabolism > starch metabolism > biosynthesis
Child terms with annotated genes: Carbohydrate metabolism > starch metabolism > biosynthesis > starch synthase activities > starch synthase (SSI) (1); Carbohydrate metabolism > starch metabolism > biosynthesis > starch synthase activities > starch synthase (SSII) (11); Carbohydrate metabolism > starch metabolism > biosynthesis > starch synthase activities > starch synthase (SSIII) (8); Carbohydrate metabolism > starch metabolism > biosynthesis > starch synthase activities > starch synthase (SSIV) (2); Carbohydrate metabolism > starch metabolism > biosynthesis > starch synthase activities > granule-bound starch (amylose) synthase (3); Carbohydrate metabolism > starch metabolism > biosynthesis > starch synthase activities > amylose biosynthesis regulatory scaffold protein (4)
